RNA processing > organelle machinery > pre-mRNA splicing > plastidial RNA splicing > group-II intron splicing > splicing factor (WSL4)
Lupinus albus, MapMan bin assignment (PLAZA 5.0)

Identifier: 16.11.4.1.1.11
Parent bin: RNA processing > organelle machinery > pre-mRNA splicing > plastidial RNA splicing > group-II intron splicing

Genes assigned to this bin (1):
- Lalb_Chr08g0242631
